Protein homeostasis > proteolysis > serine-type peptidase activities > mitochondrion Clp-type protease complex
Sorghum bicolor, MapMan bin assignment (PLAZA 5.0)

Identifier: 19.4.2.8
Parent bin: Protein homeostasis > proteolysis > serine-type peptidase activities
Child terms with annotated genes: Protein homeostasis > proteolysis > serine-type peptidase activities > mitochondrion Clp-type protease complex > proteolytic component ClpP2 (1); Protein homeostasis > proteolysis > serine-type peptidase activities > mitochondrion Clp-type protease complex > chaperone component ClpX (4)

Protein homeostasis > proteolysis > serine-type peptidase activities > mitochondrion Clp-type protease complex > proteolytic component ClpP2 (1):
LOC110431214

Protein homeostasis > proteolysis > serine-type peptidase activities > mitochondrion Clp-type protease complex > chaperone component ClpX (4):
- LOC8077761 (CLP protease regulatory subunit CLPX1, mitochondrial)
- LOC8061053 (CLP protease regulatory subunit CLPX1, mitochondrial)
- LOC8063154 (CLP protease regulatory subunit CLPX1, mitochondrial)
- LOC8072595 (CLP protease regulatory subunit CLPX1, mitochondrial)
